Glycerophospholipid metabolism in Treponema ruminis

Class: Membrane lipid metabolism. Proteins placed by automatic annotation (unreviewed entries).

Member: glycerol-3-phosphate dehydrogenase [NAD(P)(+)] (EC 1.1.1.94); glycerol-3-phosphate dehydrogenase (NAD(+)) (EC 1.1.1.8). Genes: gpsA (HNP76_001139, A0A7W8LLS5)
  sn-glycerol 3-phosphate + NAD(+) = dihydroxyacetone phosphate + NADH + H(+) [RHEA:11092]
  sn-glycerol 3-phosphate + NADP(+) = dihydroxyacetone phosphate + NADPH + H(+) [RHEA:11096]
